FoxO signaling pathway - Dipodomys merriami (Merriam's kangaroo rat)
KEGG pathway dmer04068
Organism: Dipodomys merriami (Merriam's kangaroo rat) (Eukaryotes > Animals > Mammals > Rodents)
The steps and any description are KEGG's general ones. This genome's genes are matched to them by orthology.
Only part of this genome's gene assignments is listed here.
Class: Environmental Information Processing > Signal transduction

Interactions and regulation (reference wiring, genes placed by orthology):
  Tgfb2 group (Tgfb2, Tgfb3, 138811181 [TGFB1], 138812781 [TGFB1]) activates Tgfbr1/Tgfbr2.
  Tgfbr1/Tgfbr2 activates Smad3.
  ADP activates Stk11.
  Stk11 activates Prkaa2 group (Prkaa2, Prkaa1, Prkag2, Prkag3, Prkag1) and Foxo1 group (Foxo1, Foxo3, Foxo4, 138817895 [FOXO1]) by phosphorylation.
  Prkaa2 group activates Foxo1 group by phosphorylation.
  AMP activates Stk11.
  Smad4 activates Smad3.
  Mapk9/Mapk10/Mapk8 activates Foxo1 group by phosphorylation.
  Stk4 activates Foxo1 group by phosphorylation.
  Nlk inhibits Foxo1 group by phosphorylation.
  Igf1 activates Igf1r.
  Igf1r activates Irs1 group (Irs1, Irs2, Irs4, 138804816 [IRS3]).
  Irs1 group activates Pik3ca group (Pik3ca, Pik3cb, Pik3cd, Pik3r3, Pik3r2, Pik3r1, 138827160 [PIK3CA_B_D]).
  Pik3ca group activates Phosphatidylinositol-3,4,5-trisphosphate.
  Phosphatidylinositol-3,4,5-trisphosphate activates 138814630 [PDPK1].
  138814630 [PDPK1] activates Chuk/Ikbkb, Akt3/138811222 [AKT] and Sgk1/Sgk2/Sgk3 by phosphorylation.
  Sgk1/Sgk2/Sgk3 inhibits Foxo1 group by phosphorylation.
  Akt3/138811222 [AKT] activates Chuk/Ikbkb by phosphorylation.
  Akt3/138811222 [AKT] inhibits Foxo1 group by phosphorylation.
  Chuk/Ikbkb inhibits Foxo1 group by phosphorylation.
  Chuk/Ikbkb inhibits Pten.
  Pten inhibits Phosphatidylinositol-3,4,5-trisphosphate by dephosphorylation.
  Ins activates Insr.
  Insr activates Irs1 group.
  L-Glutamate activates Grm1.
  Grm1 binds Homer3 group (Homer3, Homer1, Homer2, 138837138 [HOMER]) and Agap2.
  Homer3 group indirectly activates Pik3ca group.
  Agap2 indirectly activates Pik3ca group.
  Il6 indirectly activates Stat3.
  Stat3 activates Foxo1 group.
  Il10 indirectly activates Stat3.
  Csnk1e activates Foxo1 group by phosphorylation.
  Mapk12/Mapk13/Mapk14 activates Foxo1 group by phosphorylation.
  Cdk2 inhibits Foxo1 group by phosphorylation.
  Prmt1 activates Foxo1 group by methylation.
  Usp7 inhibits Foxo1 group.
  Foxo1 group induces expression of Ccnb1 group (Ccnb1, Ccnb2, Ccnb3, 138836111 [CCNB1]), Ccnd1/Ccnd2, Ccng2, Cdkn2b, Cdkn2d, Cdkn1a, 138805070 [CDKN1B], Rbl2/138807201 [RBL2], Plk1 group (Plk1, Plk2, Plk4, 138803413 [PLK3], 138823630 [PLK3], 138811409 [PLK4]), Gadd45a group (Gadd45a, Gadd45g, 138807585 [GADD45], 138813927 [GADD45]), 138818231 [TNFSF6]/138819730 [TNFSF6], Bcl2l11, Tnfsf10, Bcl6, Bnip3, Atg12, Gabarap group (Gabarap, Gabarapl1, 138825103 [GABARAP], 138826699 [GABARAP]), Cat, Sod2, 138821335 [ATM]/138838810 [ATM], Pck1/Pck2, G6pc3/G6pc1, Il7r, S1pr1/S1pr4/138807607 [S1PR4], Rag1/Rag2, Fbxo32/Fbxo25/138810491 [FBXO25_32] and Depp1.
  Egf activates Egfr.
  Egfr activates Grb2.
  Grb2 activates Sos1/Sos2.
  Sos1/Sos2 activates Hras group (Hras, Kras, Nras, 138818570 [HRAS]).
  Hras group activates Braf/Araf/138824822 [RAF1].
  Braf/Araf/138824822 [RAF1] activates Map2k1 by phosphorylation.
  Map2k1 activates Mapk1/138841723 [ERK] by phosphorylation.
  Mapk1/138841723 [ERK] inhibits Foxo1 group by phosphorylation.

Genes:
  Pik3ca (138806468): phosphatidylinositol-4,5-bisphosphate 3-kinase catalytic subunit alpha/beta/delta [K00922; EC 2.7.1.153]
  Pik3cb (138816015): phosphatidylinositol-4,5-bisphosphate 3-kinase catalytic subunit alpha/beta/delta [K00922; EC 2.7.1.153]
  138827160: phosphatidylinositol-4,5-bisphosphate 3-kinase catalytic subunit alpha/beta/delta [K00922; EC 2.7.1.153]
  Pik3cd (138838149): phosphatidylinositol-4,5-bisphosphate 3-kinase catalytic subunit alpha/beta/delta [K00922; EC 2.7.1.153]
  G6pc3 (138830912): glucose-6-phosphatase [K01084; EC 3.1.3.9]
  G6pc1 (138830965): glucose-6-phosphatase [K01084; EC 3.1.3.9]
  Pten (138825871): phosphatidylinositol-3,4,5-trisphosphate 3-phosphatase and dual-specificity protein phosphatase PTEN [K01110; EC 3.1.3.16, 3.1.3.48, 3.1.3.67]
  Pck1 (138805298): phosphoenolpyruvate carboxykinase (GTP) [K01596; EC 4.1.1.32]
  Pck2 (138829291): phosphoenolpyruvate carboxykinase (GTP) [K01596; EC 4.1.1.32]
  Cdk2 (138841783): cyclin-dependent kinase 2 [K02206; EC 2.7.11.22]
  Pik3r3 (138803392): phosphoinositide-3-kinase regulatory subunit alpha/beta/delta [K02649]
  Pik3r2 (138817677): phosphoinositide-3-kinase regulatory subunit alpha/beta/delta [K02649]
  Pik3r1 (138832963): phosphoinositide-3-kinase regulatory subunit alpha/beta/delta [K02649]
  Hras (138813003): GTPase HRas [K02833]
  138818570: GTPase HRas [K02833]
  Sos1 (138829216): son of sevenless [K03099]
  Sos2 (138830886): son of sevenless [K03099]
  Cat (138833993): catalase [K03781; EC 1.11.1.6]
  Skp2 (138840727): F-box and leucine-rich repeat protein 1 (S-phase kinase-associated protein 2) [K03875]
  S1pr1 (138817346): sphingosine 1-phosphate receptor 1 [K04288]
  138807607: sphingosine 1-phosphate receptor 4 [K04293]
  S1pr4 (138813467): sphingosine 1-phosphate receptor 4 [K04293]
  Egf (138826992): (RefSeq) pro-epidermal growth factor [K04357]
  Egfr (138809444): epidermal growth factor receptor [K04361; EC 2.7.10.1]
  Grb2 (138807343): growth factor receptor-bound protein 2 [K04364]
  Braf (138809860): B-Raf proto-oncogene serine/threonine-protein kinase [K04365; EC 2.7.11.1]
  138824822: RAF proto-oncogene serine/threonine-protein kinase isoform X1 [K04366; EC 2.7.11.1]
  Map2k1 (138808865): mitogen-activated protein kinase kinase 1 [K04368; EC 2.7.12.2]
  Mapk1 (138808266): mitogen-activated protein kinase 1 [K04371; EC 2.7.11.24]
  138841723: mitogen-activated protein kinase 3 [K04371; EC 2.7.11.24]
  Tgfbr2 (138816606): TGF-beta receptor type-2 [K04388; EC 2.7.11.30]
  138818231: tumor necrosis factor ligand superfamily member 6-like [K04389]
  138819730: tumor necrosis factor ligand superfamily member 6-like [K04389]
  138807585: growth arrest and DNA-damage-inducible protein [K04402]
  138813927: growth arrest and DNA-damage-inducible protein [K04402]
  Gadd45a (138829456): growth arrest and DNA-damage-inducible protein [K04402]
  Gadd45g (138834585): growth arrest and DNA-damage-inducible protein [K04402]
  Stk4 (138805201): serine/threonine kinase 4 [K04411]
  Mapk9 (138807956): mitogen-activated protein kinase 8/9/10 (c-Jun N-terminal kinase) [K04440; EC 2.7.11.24]
  Mapk10 (138820600): mitogen-activated protein kinase 8/9/10 (c-Jun N-terminal kinase) [K04440; EC 2.7.11.24]
  Mapk8 (138825964): mitogen-activated protein kinase 8/9/10 (c-Jun N-terminal kinase) [K04440; EC 2.7.11.24]
  Mapk12 (138811934): p38 MAP kinase [K04441; EC 2.7.11.24]
  Mapk13 (138828128): p38 MAP kinase [K04441; EC 2.7.11.24]
  Mapk14 (138828129): p38 MAP kinase [K04441; EC 2.7.11.24]
  138811222: RAC-beta serine/threonine-protein kinase [K04456; EC 2.7.11.1]
  Akt3 (138841229): RAC-gamma serine/threonine-protein kinase isoform X1 [K04456; EC 2.7.11.1]
  Chuk (138809011): inhibitor of nuclear factor kappa-B kinase subunit alpha [K04467; EC 2.7.11.10]
  Nlk (138830688): nemo like kinase [K04468; EC 2.7.11.24]
  Ep300 (138811785): histone acetyltransferase p300 [K04498; EC 2.3.1.48]
  138814578: histone lysine acetyltransferase CREBBP [K04498; EC 2.3.1.48]
  Smad4 (138831988): mothers against decapentaplegic homolog 4 [K04501]
  Ccnd1 (138818680): G1/S-specific cyclin-D1 [K04503]
  Ins (138818692): (RefSeq) insulin [K04526]
  Insr (138813844): insulin receptor [K04527; EC 2.7.10.1]
  Sod2 (138819339): superoxide dismutase, Fe-Mn family [K04564; EC 1.15.1.1]
  Grm1 (138818939): metabotropic glutamate receptor 1 [K04603]
  Tgfbr1 (138819231): TGF-beta receptor type-1 [K04674; EC 2.7.11.30]
  Cdkn2b (138817575): cyclin-dependent kinase inhibitor 2B [K04685]
  Stat3 (138830990): signal transducer and activator of transcription 3 [K04692]
  Tnfsf10 (138806480): (RefSeq) tumor necrosis factor ligand superfamily member 10 [K04721]
  138821335: serine-protein kinase ATM [K04728; EC 2.7.11.1]
  138838810: serine-protein kinase ATM-like [K04728; EC 2.7.11.1]
  Il7r (138840724): (RefSeq) interleukin-7 receptor subunit alpha [K05072]
  Igf1r (138842038): insulin-like growth factor 1 receptor [K05087; EC 2.7.10.1]
  Il6 (138810239): (RefSeq) interleukin-6 [K05405]
  Il10 (138841016): (RefSeq) interleukin-10 isoform X1 [K05443]
  Igf1 (138806022): (RefSeq) insulin-like growth factor I isoform X1 [K05459]
  Ccnb1 (138832965): G2/mitotic-specific cyclin-B1 [K05868]
  138836111: G2/mitotic-specific cyclin-B1 [K05868]
  138814630: 3-phosphoinositide-dependent protein kinase 1 isoform X1 [K06276; EC 2.7.11.1]
  Cdkn2d (138813810): cyclin-dependent kinase inhibitor 2D [K06623]
  138805070: cyclin-dependent kinase inhibitor 1B [K06624]
  Cdkn1a (138828122): cyclin-dependent kinase inhibitor 1A [K06625]
  Plk1 (138815055): polo-like kinase 1 [K06631; EC 2.7.11.21]
  Mdm2 (138804123): E3 ubiquitin-protein ligase Mdm2 [K06643; EC 2.3.2.27]
  Irs2 (138813976): insulin receptor substrate 2 [K07187]
  Slc2a4 (138813252): (RefSeq) solute carrier family 2, facilitated glucose transporter member 4 [K07191]
  Prkaa2 (138803307): 5'-AMP-activated protein kinase, catalytic alpha subunit [K07198; EC 2.7.11.31]
  Prkaa1 (138840747): 5'-AMP-activated protein kinase, catalytic alpha subunit [K07198; EC 2.7.11.31]
  Prkag2 (138809955): 5'-AMP-activated protein kinase, regulatory gamma subunit [K07200]
  Prkag3 (138823551): 5'-AMP-activated protein kinase, regulatory gamma subunit [K07200]
  Prkag1 (138840274): 5'-AMP-activated protein kinase, regulatory gamma subunit [K07200]
  Foxo1 (138814081): forkhead box protein O1 [K07201]
  138817895: forkhead box protein O1 [K07201]
  Ikbkb (138823137): inhibitor of nuclear factor kappa-B kinase subunit beta [K07209; EC 2.7.11.10]
  Stk11 (138817802): serine/threonine-protein kinase 11 [K07298; EC 2.7.11.1]
  Kras (138820008): GTPase KRas [K07827]
  Nras (138816569): GTPase NRas [K07828]
  Atg12 (138833160): ubiquitin-like protein ATG12 [K08336]
  Gabarap (138813259): GABA(A) receptor-associated protein [K08341]
  Gabarapl1 (138820130): GABA(A) receptor-associated protein [K08341]
  138825103: GABA(A) receptor-associated protein [K08341]
  138826699: GABA(A) receptor-associated protein [K08341]
  Araf (138840378): A-Raf proto-oncogene serine/threonine-protein kinase [K08845; EC 2.7.11.1]
  Plk2 (138840805): polo-like kinase 2 [K08861; EC 2.7.11.21]
  138803413: serine/threonine-protein kinase PLK3 [K08862; EC 2.7.11.21]
  138823630: serine/threonine-protein kinase PLK3 [K08862; EC 2.7.11.21]
  138811409: polo-like kinase 4 [K08863; EC 2.7.11.21]
  Plk4 (138826819): polo-like kinase 4 [K08863; EC 2.7.11.21]
  Csnk1e (138811742): casein kinase 1, epsilon [K08960; EC 2.7.11.1]
  Foxg1 (138829649): forkhead box protein G [K09385]
  Foxo3 (138819412): forkhead box protein O3 [K09408]
  Ccng2 (138821072): cyclin G2 [K10146]
  Ccnd2 (138816327): G1/S-specific cyclin-D2 [K10151]
  Fbxo32 (138805983): F-box protein 25/32 [K10305]
  138810491: F-box protein 25/32 [K10305]
  Fbxo25 (138810939): F-box protein 25/32 [K10305]
  Rag1 (138833970): V(D)J recombination-activating protein 1 [K10628; EC 2.3.2.27]
  Rag2 (138833971): recombination-activating protein 2 [K10988]
  Prmt1 (138812780): type I protein arginine methyltransferase [K11434; EC 2.1.1.319]
  Usp7 (138814546): ubiquitin carboxyl-terminal hydrolase 7 [K11838; EC 3.4.19.12]
  Foxo4 (138840270): forkhead box protein O4 [K12358]
  Sgk1 (138819308): serum/glucocorticoid-regulated kinase 1 [K13302; EC 2.7.11.1]
  Sgk2 (138805182): serum/glucocorticoid-regulated kinase 2 [K13303; EC 2.7.11.1]
  Sgk3 (138805769): serum/glucocorticoid-regulated kinase 3 [K13304; EC 2.7.11.1]
  138811181: transforming growth factor beta-1 proprotein isoform X1 [K13375]
  138812781: transforming growth factor beta-1 proprotein isoform X1 [K13375]
  Tgfb2 (138841041): (RefSeq) transforming growth factor beta-2 proprotein isoform X1 [K13376]
  Tgfb3 (138832120): (RefSeq) transforming growth factor beta-3 proprotein isoform X1 [K13377]
  Homer3 (138817866): homer [K15010]
  Homer1 (138832932): homer [K15010]
  138837138: homer [K15010]
  Homer2 (138842114): homer [K15010]
  Bnip3 (138819862): (RefSeq) BCL2/adenovirus E1B 19 kDa protein-interacting protein 3 [K15464]
  Bcl6 (138832220): B-cell lymphoma 6 protein [K15618]
  Irs1 (138822931): insulin receptor substrate 1 [K16172]
  Rbl2 (138806888): retinoblastoma-like protein 2 [K16332]
  138807201: retinoblastoma-like protein 2 [K16332]
  Bcl2l11 (138821216): Bcl-2-like protein 11 [K16341]
  138804816: insulin receptor substrate 3 [K17445]
  Irs4 (138839426): insulin receptor substrate 4 [K17446]
  Agap2 (138803478): Arf-GAP with GTPase, ANK repeat and PH domain-containing protein 2 [K17848]
  Ccnb2 (138809035): G2/mitotic-specific cyclin-B2 [K21770]
  Ccnb3 (138829413): G2/mitotic-specific cyclin-B3 [K21771]
  Smad3 (138808860): mothers against decapentaplegic homolog 3 [K23605]
  Depp1 (138825994): protein DEPP1 [K27679]
